One subsystem of EMBL GEMs Blastopirellula marina DSM 3645, a genome-scale metabolic model of Blastopirellula marina DSM 3645: 5 reactions and 6 genes.
The model file names no subsystems; reactions are grouped by the subsystem or pathway that their identifiers have in BiGG, VMH, KEGG or MetaCyc, so a group may be only a fragment of its pathway.

1. Glutamine synthetase, EC 6.3.1.2
   ATP + L-Glutamate + Ammonium → ADP + L-Glutamine + H+ + Phosphate  (cytosol)
   Genes: WP_002650564.1 or WP_002655418.1

2. Glutaminase, EC 6.3.5.5
   L-Glutamine + H2O → L-Glutamate + Ammonium  (cytosol)
   Genes: WP_002653298.1

3. Glutamate Decarboxylase, EC 4.1.1.15
   L-Glutamate + H+ → 4-Aminobutanoate + CO2  (cytosol)
   Genes: WP_002650305.1

4. Glutamate dehydrogenase (NADP), EC 1.4.1.4
   L-Glutamate + H2O + NADP+ ⇌ 2-Oxoglutarate + H+ + NADPH + Ammonium  (cytosol)
   Genes: WP_002652261.1

5. Glutamate synthase  NADH2, EC 1.4.1.14
   2-Oxoglutarate + L-Glutamine + H+ + NADH → 2 L-Glutamate + NAD+  (cytosol)
   Genes: WP_002651037.1

Subsystem: Glutamate metabolism